Organism: Jeotgalicoccus halotolerans. Proteins placed by automatic annotation (unreviewed entries).

Sub-pathway: CTP from cytidine
Step 1 of 3: uridine/cytidine kinase (EC 2.7.1.48). Genes: udk (DFR63_0802, A0A3E0B1C2)
  uridine + ATP = UMP + ADP + H(+) [RHEA:16825]
  cytidine + ATP = CMP + ADP + H(+) [RHEA:24674]

Pathway: CTP biosynthesis via salvage pathway (pyrimidine metabolism) in Jeotgalicoccus halotolerans.
